Biosynthesis of type II polyketide products in Pseudomonas urethralis
Subsystem of 2740517.4 (emmamglass/ProbioticsAndWomensHealth), a genome-scale metabolic model of Pseudomonas urethralis. It holds 4 reactions and 3 genes.
The model file names no subsystems; reactions are grouped by the subsystem or pathway that their identifiers have in BiGG, VMH, KEGG or MetaCyc, so a group may be only a fragment of its pathway.
Identifiers like salj:SMD11_6827 are KEGG genes, often of other species, which seem to stand in for this genome's matching genes.

1. R09307 (rxn16156_c)
   (S)-Hemiketal -> (S)-4-(3'-acetyl-5'-hydroxy-4'-oxo-1',4'-dihydronapthalen-2'-yl)-3-hydroxybutanoate  (cytosol)
   Genes: salj:SMD11_6827

2. R09308 (rxn16157_c), EC 4.2.1.-
   (S)-Hemiketal -> H2O + (S)-DNPA  (cytosol)
   Genes: salj:SMD11_6827

3. rxn04527 (rxn04527_c)
   (S)-DNPA + 2 H+ <-> 5-Deoxodihydrokalafungin  (cytosol)
   Genes: sdv:BN159_2506

4. R09354 (rxn16195_c)
   Plicamycin -> 4'-keto-mithramycin + 2 H+  (cytosol)
   Genes: ag:CAK50787